Carbohydrate metabolism > sucrose metabolism > triose-phosphate translocation
Asparagus officinalis, MapMan bin assignment (PLAZA 5.0)

Identifier: 3.1.1
Parent bin: Carbohydrate metabolism > sucrose metabolism
Child terms with annotated genes: Carbohydrate metabolism > sucrose metabolism > triose-phosphate translocation > triose phosphate:phosphate translocator (1)

Carbohydrate metabolism > sucrose metabolism > triose-phosphate translocation > triose phosphate:phosphate translocator (1):
- evm.TU.AsparagusV1_01.1417.V1.1
